7,8-dihydroneopterin triphosphate biosynthesis in Leptospira weilii serovar Ranarum str. ICFT

Class: Cofactor biosynthesis. Proteins placed by automatic annotation (unreviewed entries).

Sub-pathway: 7,8-dihydroneopterin triphosphate from GTP
Step 1 of 1: GTP cyclohydrolase I (EC 3.5.4.16). Genes: folE (LEP1GSC060_3061, N1WJA0)
  GTP + H2O = 7,8-dihydroneopterin 3'-triphosphate + formate + H(+) [RHEA:17473]
